Organism: Gordonia jinghuaiqii. Proteins placed by automatic annotation (unreviewed entries).

Member: enoyl-[acyl-carrier-protein] reductase (NADH) (EC 1.3.1.9). Genes: fabI (H1R19_11600, A0A7D7LNV7)
  a 2,3-saturated acyl-CoA + NAD(+) = a (2E)-enoyl-CoA + NADH + H(+) [RHEA:18177]
  a 2,3-saturated acyl-[ACP] + NAD(+) = a (2E)-enoyl-[ACP] + NADH + H(+) [RHEA:10240]
Other members. Genes: H1R19_12540 (A0A7D7LP64), H1R19_15115 (A0A7D7R8J9)

Pathway: mycolic acid biosynthesis (lipid metabolism) in Gordonia jinghuaiqii.
